Gut microbiome atlas model msp_0515: Purine metabolism
Organism: unclassified Clostridium (metagenomic species pangenome msp_0515)
68 reactions.
The model file names no subsystems; reactions are grouped by the subsystem or pathway that their identifiers have in BiGG, VMH, KEGG or MetaCyc, so a group may be only a fragment of its pathway.

- H2O + ATP -> ADP + Phosphate + H+ in the cytosol. ATP phosphohydrolase (protein-secreting) (EC 3.6.1.3, 3.6.1.5, 3.6.1.8, 3.6.1.15, 3.6.3.1, 3.6.3.2, 3.6.3.3, 3.6.3.4, 3.6.3.5, 3.6.3.6, 3.6.3.7, 3.6.3.8, 3.6.3.9, 3.6.3.10, 3.6.3.11, 3.6.3.12, 3.6.3.14, 3.6.3.15, 3.6.3.16, 3.6.3.17, 3.6.3.18, 3.6.3.19, 3.6.3.20, 3.6.3.21, 3.6.3.22, 3.6.3.23, 3.6.3.24, 3.6.3.25, 3.6.3.26, 3.6.3.27, 3.6.3.28, 3.6.3.29, 3.6.3.30, 3.6.3.31, 3.6.3.32, 3.6.3.33, 3.6.3.34, 3.6.3.35, 3.6.3.36, 3.6.3.37, 3.6.3.38, 3.6.3.39, 3.6.3.40, 3.6.3.41, 3.6.3.42, 3.6.3.43, 3.6.3.44, 3.6.3.46, 3.6.3.47, 3.6.3.48, 3.6.3.49, 3.6.3.50, 3.6.3.51, 3.6.3.52, 3.6.3.53, 3.6.4.1, 3.6.4.2, 3.6.4.3, 3.6.4.4, 3.6.4.5, 3.6.4.6, 3.6.4.7, 3.6.4.8, 3.6.4.9, 3.6.4.10, 3.6.4.11, 3.6.1.-), no gene assigned.
- H2O + ATP -> PPi + AMP in the cytosol. ATP pyrophosphohydrolase (EC 3.6.1.8), no gene assigned.
- ATP -> PPi + cAMP in the cytosol. ATP pyrophosphate-lyase (cyclizing) (EC 4.6.1.1), no gene assigned.
- ATP + AMP <-> 2 ADP in the cytosol. ATP:AMP phosphotransferase (EC 2.7.4.3), no gene assigned.
- H2O + AMP <-> ribose-5-phosphate + Adenine in the cytosol. AMP phosphoribohydrolase (EC 3.2.2.4), no gene assigned.
- PRPP + Adenine -> PPi + AMP in the cytosol. AMP:pyrophosphate phosphoribosyltransferase (EC 2.4.2.7, 2.4.2.8), no gene assigned.
- H2O + H+ + Adenine -> NH3 + HYXN in the cytosol. Adenine aminohydrolase (EC 3.5.4.2), no gene assigned.
- PRPP + HYXN -> PPi + IMP in the cytosol. IMP:pyrophosphate phosphoribosyltransferase (EC 2.4.2.8), no gene assigned.
- H2O + IMP -> Phosphate + H+ + Inosine in the cytosol. Inosine 5'-monophosphate phosphohydrolase (EC 3.1.3.5, 3.1.3.5), no gene assigned.
- Phosphate + H+ + Inosine <-> HYXN + Ribose 1-phosphate in the cytosol. inosine:orthophosphate ribosyltransferase (EC 2.4.2.1, 2.4.2.15), no gene assigned.
- Phosphate + H+ + Deoxyinosine <-> HYXN + deoxyribose-1-phosphate in the cytosol. Deoxyinosine:orthophosphate ribosyltransferase (EC 2.4.2.1, 2.4.2.4), no gene assigned.
- Phosphate + H+ + Deoxyguanosine <-> Guanine + deoxyribose-1-phosphate in the cytosol. Deoxyguanosine:orthophosphate ribosyltransferase (EC 2.4.2.1, 2.4.2.4), no gene assigned.
- PRPP + Guanine -> PPi + GMP in the cytosol. GMP:pyrophosphate phosphoribosyltransferase (EC 2.4.2.7, 2.4.2.8, 2.4.2.22), no gene assigned.
- ATP + GMP <-> ADP + GDP in the cytosol. ATP:(d)GMP phosphotransferase (EC 2.7.4.8), no gene assigned.
- H2O + GMP -> Phosphate + H+ + Guanosine in the cytosol. Guanosine 5'-monophosphate phosphohydrolase (EC 3.1.3.5, 3.1.3.5), no gene assigned.
- Phosphate + H+ + Guanosine <-> Guanine + Ribose 1-phosphate in the cytosol. guanosine:orthophosphate ribosyltransferase (EC 2.4.2.1, 2.4.2.15), no gene assigned.
- Phosphate + H+ + Adenosine <-> Adenine + Ribose 1-phosphate in the cytosol. Adenosine:orthophosphate ribosyltransferase (EC 2.4.2.1), no gene assigned.
- Phosphate + H+ + Deoxyadenosine <-> Adenine + deoxyribose-1-phosphate in the cytosol. Deoxyadenosine:orthophosphate ribosyltransferase (EC 2.4.2.1, 2.4.2.4), no gene assigned.
- Phosphate + H+ + Xanthosine <-> XAN + Ribose 1-phosphate in the cytosol. Xanthosine:orthophosphate ribosyltransferase (EC 2.4.2.1), no gene assigned.
- PRPP + XAN -> PPi + XMP in the cytosol. XMP:pyrophosphate phosphoribosyltransferase (EC 2.4.2.22, 2.4.2.8), no gene assigned.
- H2O + NAD + IMP <-> NADH + H+ + XMP in the cytosol. IMP:NAD+ oxidoreductase (EC 1.1.1.205), no gene assigned.
- ATP + NH3 + XMP <-> PPi + AMP + H+ + GMP in the cytosol. Xanthosine-5'-phosphate:ammonia ligase (AMP-forming) (EC 6.3.4.1, 6.3.5.2), no gene assigned.
- H2O + ATP + L-Glutamine + XMP -> PPi + AMP + L-Glutamate + H+ + GMP in the cytosol. Xanthosine-5'-phosphate:L-glutamine amido-ligase (AMP-forming) (EC 6.3.5.2), no gene assigned.
- H2O + XMP -> Phosphate + H+ + Xanthosine in the cytosol. Xanthosine 5'-phosphate phosphohydrolase (EC 3.1.3.5, 3.1.3.5), no gene assigned.
- H2O + IMP <-> FAICAR in the cytosol. IMP 1,2-hydrolase (decyclizing) (EC 3.5.4.10), no gene assigned.
- GTP + L-Aspartate + IMP <-> Phosphate + GDP + 2 H+ + Adenylosuccinate in the cytosol. IMP:L-aspartate ligase (GDP-forming) (EC 6.3.4.4), no gene assigned.
- Adenylosuccinate <-> AMP + Fumarate in the cytosol. N6-(1,2-Dicarboxyethyl)AMP AMP-lyase (EC 4.3.2.2), no gene assigned.
- SAICAR <-> Fumarate + AICAR in the cytosol. 1-(5'-Phosphoribosyl)-5-amino-4-(N-succinocarboxamide)-imidazole (EC 4.3.2.2), no gene assigned.
- 10-Formyltetrahydrofolate + AICAR -> Tetrahydrofolate + FAICAR in the cytosol. 10-Formyltetrahydrofolate:5'-phosphoribosyl-5-amino-4- (EC 2.1.2.3), no gene assigned.
- H2O + AMP -> Phosphate + H+ + Adenosine in the cytosol. Adenosine 5'-monophosphate phosphohydrolase (EC 3.1.3.5, 3.1.3.5), no gene assigned.
- ATP + Adenosine -> ADP + AMP in the cytosol. ATP:adenosine 5'-phosphotransferase (EC 2.7.1.20, 2.7.1.74), no gene assigned.
- H2O + H+ + Adenosine -> NH3 + Inosine in the cytosol. Adenosine aminohydrolase (EC 3.5.4.4), no gene assigned.
- ATP + GDP <-> ADP + GTP in the cytosol. ATP:nucleoside-diphosphate phosphatransferase (EC 2.7.4.6), no gene assigned.
- ATP + NDP <-> ADP + NTP in the cytosol. ATP:nucleoside-diphosphate phosphatransferase (EC 2.7.4.6), no gene assigned.
- H2O + GTP -> PPi + GMP in the cytosol. Guanosine 5'-triphosphate pyrophosphohydrolase (EC 3.6.1.8, 3.6.1.19), no gene assigned.
- ATP + GTP -> AMP + Guanosine 5'-triphosphate,3'-diphosphate in the cytosol. ATP:GTP 3'-pyrophosphotransferase (EC 2.7.6.5), no gene assigned.
- H2O + Guanosine 5'-triphosphate,3'-diphosphate -> Phosphate + H+ + Guanosine 3',5'-bis(diphosphate) in the cytosol. Guanosine 3'-diphosphate 5'-triphosphate 5'-phosphohydrolase (EC 3.6.1.11, 3.6.1.40), no gene assigned.
- GDP + Phosphoenolpyruvate -> Pyruvate + GTP in the cytosol. GTP:pyruvate O2-phosphotransferase (EC 2.7.1.40), no gene assigned.
- GTP -> PPi + cGMP in the cytosol. GTP pyrophosphate-lyase (cyclizing) (EC 4.6.1.1, 4.6.1.2), no gene assigned.
- H2O + 3-phosphoadenylylsulfate -> Adenosine 3-5-bisphosphate + Sulfate + H+ in the cytosol. 3'-Phosphoadenylylsulfate nucleotidohydrolase (EC 3.6.1.9, 3.6.2.2), no gene assigned.
- ATP + IDP <-> ADP + ITP in the cytosol. ATP:nucleoside-diphosphate phosphatransferase (EC 2.7.4.6), no gene assigned.
- H2O + ITP -> PPi + IMP in the cytosol. Inosine 5'-triphosphate pyrophosphohydrolase (EC 3.6.1.8, 3.6.1.19), no gene assigned.
- H2O + ADPribose -> AMP + ribose-5-phosphate in the cytosol. ADPribose ribophosphohydrolase (EC 3.6.1.13), no gene assigned.
- H2O + L-Glutamine + PRPP -> PPi + L-Glutamate + 5-Phosphoribosylamine in the cytosol. 5-Phosphoribosylamine:pyrophosphate phosphoribosyltransferase (EC 2.4.2.14), no gene assigned.
- ATP + Glycine + 5-Phosphoribosylamine -> ADP + Phosphate + H+ + GAR in the cytosol. 5-Phospho-D-ribosylamine:glycine ligase (ADP-forming) (EC 6.3.4.13), no gene assigned.
- 10-Formyltetrahydrofolate + GAR -> H+ + Tetrahydrofolate + N-Formyl-GAR in the cytosol. 10-Formyltetrahydrofolate:5'-phosphoribosylglycinamide (EC 2.1.2.2), no gene assigned.
- H2O + ATP + L-Glutamine + N-Formyl-GAR -> ADP + Phosphate + L-Glutamate + H+ + 5'-Phosphoribosylformylglycinamidine in the cytosol. 5'-Phosphoribosylformylglycinamide:L-glutamine amido-ligase (EC 6.3.5.3), no gene assigned.
- ATP + 5'-Phosphoribosylformylglycinamidine <-> ADP + Phosphate + H+ + AIR in the cytosol. 2-(Formamido)-N1-(5-phosphoribosyl)acetamidine cyclo-ligase (EC 6.3.3.1), no gene assigned.
- H2O + 2 H+ + Allantoate -> CO2 + NH3 + Ureidoglycine in the cytosol. allantoate amidinohydrolase (decarboxylating) (EC 3.5.3.9), no gene assigned.
- H2O + H+ + Deoxyadenosine -> NH3 + Deoxyinosine in the cytosol. Deoxyadenosine aminohydrolase (EC 3.5.4.4), no gene assigned.
- H2O + XTP -> PPi + XMP in the cytosol. XTP pyrophosphohydrolase (EC 3.6.1.19), no gene assigned.
- ATP + dIDP <-> ADP + dITP in the cytosol. ATP:nucleoside-diphosphate phosphatransferase (EC 2.7.4.6), no gene assigned.
- H2O + dITP -> PPi + dIMP in the cytosol. 2'-Deoxyinosine-5'-triphosphate pyrophosphohydrolase (EC 3.6.1.19), no gene assigned.
- H2O + 2',3'-Cyclic AMP -> 3'-AMP in the cytosol. 2',3'-Cyclic AMP 3'-nucleotidohydrolase (EC 3.1.4.16), no gene assigned.
- H2O + 3'-AMP -> Phosphate + H+ + Adenosine in the cytosol. 3'-Adenosine monophosphate phosphohydrolase (EC 3.1.3.6), no gene assigned.
- PRPP + 5-Amino-4-imidazolecarboxyamide -> PPi + AICAR in the cytosol. 1-(5'-Phosphoribosyl)-5-amino-4-imidazolecarboxamide:pyrophosphate (EC 2.4.2.7), no gene assigned.
- ATP + L-Aspartate + 5'-Phosphoribosyl-4-carboxy-5-aminoimidazole -> ADP + Phosphate + 2 H+ + SAICAR in the cytosol. 1-(5-Phosphoribosyl)-5-amino-4-carboxyimidazole:L-aspartate ligase (EC 6.3.2.6), no gene assigned.
- H2O + 2',3'-Cyclic GMP -> Gp in the cytosol. 2',3'-Cyclic GMP 3'-nucleotidohydrolase (EC 3.1.4.16), no gene assigned.
- H2O + Gp -> Phosphate + H+ + Guanosine in the cytosol. Guanosine 3'-phosphate phosphohydrolase (EC 3.1.3.6), no gene assigned.
- 5'-Phosphoribosyl-4-carboxy-5-aminoimidazole -> H+ + 5-phosphoribosyl-5-carboxyaminoimidazole in the cytosol. 5-carboxyamino-1-(5-phospho-D-ribosyl)imidazole carboxymutase (EC 5.4.99.18), no gene assigned.
- GDP + trdrd -> H2O + dGDP + trdox in the cytosol. Ribonucleotide reductase: GDP (EC 1.17.4.1), no gene assigned.
- ATP + dGDP <-> ADP + dGTP in the cytosol. ATP:nucleoside-diphosphate phosphatransferase (EC 2.7.4.6), no gene assigned.
- H2O + dGTP -> PPi + dGMP in the cytosol. 2'-Deoxyguanosine 5'-triphosphate pyrophosphohydrolase (EC 3.6.1.19), no gene assigned.
- H2O + dGMP -> Phosphate + H+ + Deoxyguanosine in the cytosol. 2'-Deoxyguanosine 5'-monophosphate phosphohydrolase (EC 3.1.3.5, 3.1.3.5), no gene assigned.
- H+ + Deoxyguanosine + Triphosphate -> H2O + dGTP in the cytosol. dGTP triphosphohydrolase (EC 3.1.5.1), no gene assigned.
- ATP + dGMP <-> ADP + dGDP in the cytosol. ATP:(d)GMP phosphotransferase (EC 2.7.4.12, 2.7.4.8), no gene assigned.
- Phosphoenolpyruvate + dGDP -> Pyruvate + dGTP in the cytosol. dATP:pyruvate O2-phosphotransferase (EC 2.7.1.40), no gene assigned.
- GTP + trdrd -> H2O + dGTP + trdox in the cytosol. Ribonucleotide reductase: GTP (EC 1.17.4.2), no gene assigned.